GDP-alpha-D-mannose biosynthesis in Microbacterium ginsengiterrae

Class: Nucleotide-sugar biosynthesis. Proteins placed by automatic annotation (unreviewed entries).

Other members. Genes: HD600_000556 (A0A7W9CAI5)
